One subsystem of EMBL GEMs Xanthomonas oryzae pv oryzae PXO99A, a genome-scale metabolic model of Xanthomonas oryzae pv oryzae PXO99A: 6 reactions and 4 genes.
The model file names no subsystems; reactions are grouped by the subsystem or pathway that their identifiers have in BiGG, VMH, KEGG or MetaCyc, so a group may be only a fragment of its pathway.

1. 3 4 dihydroxyphenylacetate 2 3 dioxygenase, EC 1.13.11.15
   O2 + 3-4-Dihydroxyphenylacetate -> H+ + 2-Hydroxy-5-carboxymethylmuconate-Semialdehyde  (cytosol)

2. 4 carboxy 2 hydroxymuconate 6 semialdehyde dehydrogenase, EC 1.2.1.60
   H2O + NAD+ + 2-Hydroxy-5-carboxymethylmuconate-Semialdehyde -> 2 H+ + NADH + 5-Carboxymethyl-2-hydroxymuconate  (cytosol)

3. 5 carboxymethyl 2 hydroxymuconate delta isomerase, EC 5.3.3.10
   5-Carboxymethyl-2-hydroxymuconate -> 5-Carboxy-2-oxohept-3-enedioate  (cytosol)

4. 5 carboxy 2 oxohept 3 enedioate decarboxylation
   H+ + 5-Carboxy-2-oxohept-3-enedioate -> CO2 + 2-Hydroxyhepta-2-4-dienedioate  (cytosol)
   Genes: WP_011259859.1 or WP_011260808.1

5. 2hh24dd hydratase
   H2O + 2-Hydroxyhepta-2-4-dienedioate -> 4-Hydroxy-2-ketopimelate  (cytosol)
   Genes: WP_048488826.1

6. 4h2kpi Lyase, EC 4.1.2.52
   4-Hydroxy-2-ketopimelate -> Pyruvate + Succinic semialdehyde  (cytosol)
   Genes: WP_011258173.1

Genes: WP_048488826.1, WP_011258173.1, WP_011259859.1, WP_011260808.1

Subsystem: 4 hydroxyphenylacetate catabolism